A KEGG organism pathway
Organism: Flammeovirga yaeyamensis (Prokaryotes > Bacteria > Bacteroidota > Flammeovirga)
Derived from the reference map by orthology, which does not show that the pathway is active here.

## Reactions
- trans-Cinnamate => cis-3-(3-Carboxyethenyl)-3,5-cyclohexadiene-1,2-diol. trans-Cinnamate + Oxygen + NADH + H+ <=> cis-3-(3-Carboxyethenyl)-3,5-cyclohexadiene-1,2-diol + NAD+ (R06783, EC 1.14.12.19). Catalysed by 3-phenylpropionate/trans-cinnamate dioxygenase ferredoxin reductase component: KMW28_05670.
- Phenylacetyl-CoA => 2-(1,2-Epoxy-1,2-dihydrophenyl)acetyl-CoA. Phenylacetyl-CoA + Oxygen + NADPH + H+ <=> 2-(1,2-Epoxy-1,2-dihydrophenyl)acetyl-CoA + H2O + NADP+ (R09838, EC 1.14.13.149). Catalysed by ring-1,2-phenylacetyl-CoA epoxidase subunit PaaE: KMW28_01360, KMW28_07165.
- (3S)-3-Hydroxyadipyl-CoA => 3-Oxoadipyl-CoA. (3S)-3-Hydroxyadipyl-CoA + NAD+ <=> 3-Oxoadipyl-CoA + NADH + H+ (R06941, EC 1.1.1.157). Catalysed by 3-hydroxybutyryl-CoA dehydrogenase: KMW28_12305.
- Phenylpropanoate => cis-3-(Carboxy-ethyl)-3,5-cyclo-hexadiene-1,2-diol. Phenylpropanoate + Oxygen + NADH + H+ <=> cis-3-(Carboxy-ethyl)-3,5-cyclo-hexadiene-1,2-diol + NAD+ (R06782, EC 1.14.12.19). Catalysed by 3-phenylpropionate/trans-cinnamate dioxygenase ferredoxin reductase component: KMW28_05670.
- Phenylpyruvate <=> L-Phenylalanine. L-Phenylalanine + 2-Oxoglutarate <=> Phenylpyruvate + L-Glutamate (R00694, EC 2.6.1.1, 2.6.1.9). Catalysed by aspartate aminotransferase: KMW28_18525; histidinol-phosphate aminotransferase: hisC (KMW28_06985).
- Phenylpyruvate => 2-Hydroxyphenylacetate. Phenylpyruvate + Oxygen <=> 2-Hydroxyphenylacetate + CO2 (R01372, EC 1.13.11.27). Catalysed by 4-hydroxyphenylpyruvate dioxygenase: hppD (KMW28_08450).
- L-Phenylalanine => 2-Phenylacetamide. L-Phenylalanine + Oxygen <=> 2-Phenylacetamide + CO2 (R00698, EC 1.11.1.21). Catalysed by catalase-peroxidase: katG (KMW28_17360), katG (KMW28_26200).
- L-Phenylalanine => Phenethylamine. L-Phenylalanine <=> Phenethylamine + CO2 (R00699, EC 4.1.1.28). Catalysed by aromatic-L-amino-acid/L-tryptophan decarboxylase: KMW28_24365.
- Phenethylamine <=> Phenylacetaldehyde. Phenethylamine + Oxygen + H2O <=> Phenylacetaldehyde + Ammonia + Hydrogen peroxide (R02613, EC 1.4.3.4). Catalysed by monoamine oxidase: KMW28_10265.
- L-Phenylalanine => L-Tyrosine. Tetrahydrobiopterin + L-Phenylalanine + Oxygen <=> Dihydrobiopterin + L-Tyrosine + H2O (R01795, EC 1.14.16.1). Catalysed by phenylalanine-4-hydroxylase: KMW28_10370.

The pathway described above: Phenylalanine metabolism - Flammeovirga yaeyamensis
KEGG pathway fya00360
Class: Metabolism > Amino acid metabolism
